Organism: Oceanobacillus picturae. Proteins placed by automatic annotation (unreviewed entries).

Sub-pathway: XMP from xanthine
Step 1 of 1: xanthine phosphoribosyltransferase (EC 2.4.2.22). Genes: xpt (BN988_01318, W9B8D2)
  XMP + diphosphate = xanthine + 5-phospho-alpha-D-ribose 1-diphosphate [RHEA:10800]

Pathway: XMP biosynthesis via salvage pathway (purine metabolism) in Oceanobacillus picturae.
